CAPZA1: predicted functional interactions
Reactome functional interaction network. Organism: Homo sapiens.

- CAPZA1 has a predicted functional interaction (classifier score) with ACTA1 (0.91), ACTC1 (0.90), ACTN4 (0.88), ACTR2 (0.96), ARPC2 (0.90), CD2AP (0.92), CDC42 (0.92), CTTN (0.90), FLNA (0.88), HSPA8 (0.90), SH3KBP1 (0.90), SVIL (0.88).